A KEGG organism pathway
Organism: Alcaligenes ammonioxydans (Prokaryotes > Bacteria > Betaproteobacteria > Alcaligenes)
The steps and any description are KEGG's general ones. This genome's genes are matched to them by orthology.

[Reaction sequence 1]
1) Pantothenate => D-4'-Phosphopantothenate. ATP + Pantothenate <=> ADP + D-4'-Phosphopantothenate (R03018, EC 2.7.1.33). Catalysed by type III pantothenate kinase: FE795_01145.
2) D-4'-Phosphopantothenate => (R)-4'-Phosphopantothenoyl-L-cysteine. CTP + D-4'-Phosphopantothenate + L-Cysteine <=> CMP + Diphosphate + (R)-4'-Phosphopantothenoyl-L-cysteine (R04231, EC 6.3.2.5). Catalysed by phosphopantothenoylcysteine decarboxylase / phosphopantothenate---cysteine ligase: coaBC (FE795_06920).
3) (R)-4'-Phosphopantothenoyl-L-cysteine => Pantetheine 4'-phosphate. (R)-4'-Phosphopantothenoyl-L-cysteine <=> Pantetheine 4'-phosphate + CO2 (R03269, EC 4.1.1.36). Catalysed by phosphopantothenoylcysteine decarboxylase / phosphopantothenate---cysteine ligase: coaBC.
4) Pantetheine 4'-phosphate <=> Dephospho-CoA. ATP + Pantetheine 4'-phosphate <=> Diphosphate + Dephospho-CoA (R03035, EC 2.7.7.3). Catalysed by pantetheine-phosphate adenylyltransferase: coaD (FE795_13770).
5) Dephospho-CoA => CoA. ATP + Dephospho-CoA <=> ADP + CoA (R00130, EC 2.7.1.24). Catalysed by dephospho-CoA kinase: FE795_14865.

[Reaction sequence 2 (genes listed for only part of it)]
1) L-Valine <=> 3-Methyl-2-oxobutanoic acid. L-Valine + 2-Oxoglutarate <=> 3-Methyl-2-oxobutanoic acid + L-Glutamate (R01214, EC 2.6.1.42). Catalysed by branched-chain amino acid aminotransferase: FE795_01530.
2) 3-Methyl-2-oxobutanoic acid => 2-Dehydropantoate. 5,10-Methylenetetrahydrofolate + 3-Methyl-2-oxobutanoic acid + H2O <=> Tetrahydrofolate + 2-Dehydropantoate (R01226, EC 2.1.2.11). Catalysed by 3-methyl-2-oxobutanoate hydroxymethyltransferase: panB (FE795_16095).
3) 2-Dehydropantoate <=> (R)-Pantoate. Reaction R02472. No gene is listed for this step.
4) New starting compound: L-Aspartate => beta-Alanine. L-Aspartate <=> beta-Alanine + CO2 (R00489, EC 4.1.1.11). Catalysed by aspartate 1-decarboxylase: FE795_00350.
5) (R)-Pantoate + beta-Alanine => Pantothenate. ATP + (R)-Pantoate + beta-Alanine <=> AMP + Diphosphate + Pantothenate (R02473, EC 6.3.2.1). Catalysed by pantoate--beta-alanine ligase: FE795_14880.

[Further reactions]
  3-Aminopropanal => beta-Alanine. 3-Aminopropanal + NAD+ + H2O <=> beta-Alanine + NADH + H+ (R00904, EC 1.2.1.3). Catalysed by aldehyde dehydrogenase (NAD+): FE795_03425.
  CoA + Apo-[acyl-carrier protein] => Acyl-carrier protein + Adenosine 3',5'-bisphosphate. CoA + Apo-[acyl-carrier protein] <=> Adenosine 3',5'-bisphosphate + Acyl-carrier protein (R01625, EC 2.7.8.7, 2.7.8.-). Catalysed by holo-[acyl-carrier protein] synthase: FE795_11080; 4'-phosphopantetheinyl transferase: FE795_01385.
  Pyruvate => (S)-2-Acetolactate. (S)-2-Acetolactate + CO2 <=> 2 Pyruvate (R00226, EC 2.2.1.6). Catalysed by acetolactate synthase I/II/III large subunit: ilvB (FE795_00535), ilvB (FE795_12455); acetolactate synthase I/III small subunit: ilvN (FE795_12450).
  (S)-2-Acetolactate => (R)-2,3-Dihydroxy-3-methylbutanoate. (R)-2,3-Dihydroxy-3-methylbutanoate + NADP+ <=> (S)-2-Acetolactate + NADPH + H+ (R04439, EC 1.1.1.86). Catalysed by ketol-acid reductoisomerase: ilvC (FE795_00050), ilvC (FE795_12445).
  (R)-2,3-Dihydroxy-3-methylbutanoate => 3-Methyl-2-oxobutanoic acid. (R)-2,3-Dihydroxy-3-methylbutanoate <=> 3-Methyl-2-oxobutanoic acid + H2O (R04441, EC 4.2.1.9). Catalysed by dihydroxy-acid dehydratase: ilvD (FE795_01995).
  3-Ureidopropionate => beta-Alanine. 3-Ureidopropionate + H2O <=> beta-Alanine + CO2 + Ammonia (R00905, EC 3.5.1.6). Catalysed by beta-ureidopropionase / N-carbamoyl-L-amino-acid hydrolase: FE795_01550, FE795_10020.
  Pantetheine => Pantetheine 4'-phosphate. ATP + Pantetheine <=> ADP + Pantetheine 4'-phosphate (R02971, EC 2.7.1.33). Catalysed by type III pantothenate kinase: FE795_01145.
  N-((R)-Pantothenoyl)-L-cysteine => (R)-4'-Phosphopantothenoyl-L-cysteine. ATP + N-((R)-Pantothenoyl)-L-cysteine <=> ADP + (R)-4'-Phosphopantothenoyl-L-cysteine (R04391, EC 2.7.1.33). Catalysed by type III pantothenate kinase: FE795_01145.

[Compounds on the reference map, across all species]
CoA; Pyruvate; L-Aspartate; Adenosine 3',5'-bisphosphate; L-Cysteine; beta-Alanine; Uracil; 3-Methyl-2-oxobutanoic acid; L-Valine; Acyl-carrier protein; 5,6-Dihydrouracil; (R)-Pantoate; Spermine; Pantetheine; Pantothenate; Dephospho-CoA; 2-Dehydropantoate; (R)-4-Dehydropantoate; (R)-3,3-Dimethylmalate; Pantetheine 4'-phosphate; 3-Ureidopropionate; D-4'-Phosphopantothenate; Apo-[acyl-carrier protein]; N-((R)-Pantothenoyl)-L-cysteine; (R)-2,3-Dihydroxy-3-methylbutanoate; (R)-4'-Phosphopantothenoyl-L-cysteine; 3-Aminopropanal; Pantothenol; (S)-2-Acetolactate; (R)-4-Phosphopantoate

Name of this pathway: Pantothenate and CoA biosynthesis - Alcaligenes ammonioxydans
KEGG pathway aamm00770
Class: Metabolism > Metabolism of cofactors and vitamins

[Modules complete in this genome]
  Valine/isoleucine biosynthesis, pyruvate => valine / 2-oxobutanoate => isoleucine (M00019)
  Coenzyme A biosynthesis, pantothenate => CoA (M00120)

[Related pathways]
  Glycolysis / Gluconeogenesis; Pyrimidine metabolism; Alanine, aspartate and glutamate metabolism; Cysteine and methionine metabolism; Arginine and proline metabolism; beta-Alanine metabolism; Propanoate metabolism
